Cell cycle organisation > mitosis and meiosis > meiotic recombination > meiotic crossover > class II interference-insensitive crossover pathway > MUS81-dependent pathway > MUS81-EME1 Holliday junction cleavage heterodimer > component EME1
Phyllostachys edulis, MapMan bin assignment (PLAZA 5.0)

Identifier: 13.3.5.5.2.1.1.2
Parent bin: Cell cycle organisation > mitosis and meiosis > meiotic recombination > meiotic crossover > class II interference-insensitive crossover pathway > MUS81-dependent pathway > MUS81-EME1 Holliday junction cleavage heterodimer

Genes assigned to this bin (2):
- PH02Gene00481
- PH02Gene07685
